# Paics
Organism: Rattus norvegicus (translated from human by orthology)
Identifier: P51583
Protein name: Bifunctional phosphoribosylaminoimidazole carboxylase/phosphoribosylaminoimidazole succinocarboxamide synthetase

Regulation collected from pathway and interaction resources:
- Phosphorylation at Ser27 by Cdk1 [HPRD, PhosphoSite, phosphoELM]; Cdk2 [HPRD, PhosphoSite, phosphoELM]